Organism: Oryza sativa Kitaake
Source: MapMan bin assignment (PLAZA 5.0)

Genes assigned to this bin (2):
- OsKitaake03g024800
- OsKitaake10g049000

MapMan bin: Protein modification > lipidation > glycophosphatidylinositol (GPI) anchor addition > GPI pre-assembly > phosphoethanolamine transferase-II (PIG-F)
Identifier: 18.3.4.1.7
Parent bin: Protein modification > lipidation > glycophosphatidylinositol (GPI) anchor addition > GPI pre-assembly
